MapMan bin: Lipid metabolism > glycerolipid biosynthesis > phosphatidylglycerol > CDP-diacylglycerol synthase
Species: Chenopodium quinoa
Database: MapMan bin assignment (PLAZA 5.0)
Identifier: 5.2.7.1
Parent bin: Lipid metabolism > glycerolipid biosynthesis > phosphatidylglycerol

Genes assigned to this bin (5):
AUR62011584, LOC110684866, LOC110728145, LOC110703293, LOC110687743
